Tetrahydrofolate biosynthesis in Cyphomyrmex costatus

Class: Cofactor biosynthesis. Proteins placed by automatic annotation (unreviewed entries).

Sub-pathway: 5,6,7,8-tetrahydrofolate from 7,8-dihydrofolate
Step 1 of 1: dihydrofolate reductase (EC 1.5.1.3). Genes: ALC62_02048 (A0A151ING7)
  (6S)-5,6,7,8-tetrahydrofolate + NADP(+) = 7,8-dihydrofolate + NADPH + H(+) [RHEA:15009]
